UDP-β-L-arabinose biosynthesis I (from UDP-α-D-xylose)

Organism: Zea mays CML103
Source: MaizeGDB_E2P2_CML103 E2P2 pathway table (computationally predicted pathway/genome database)

Identifier: PWY-63
Synonyms: UDP-L-arabinose biosynthesis (de novo synthesis); UDP-L-arabinose biosynthesis I (from UDP-xylose)
Pathway class: UDP-sugar Biosynthesis
Linked pathways: UDP-α-D-xylose -> UDP-α-D-xylose biosynthesis
Evidence in the reference record: computational

Summary (from the reference record of this pathway):
General Information: L-Arabinose, the 4-epimer of D-xylose, is a monosaccharide found primarily in plants. It is mainly present in cell wall polymers such as pectic (rhamnogalacturonan I, rhamnogalacturonan II) and hemicellulosic (xylan, xyloglucan) components, as well as in the glycosyl-moieties of proteins such as arabinogalactan proteins and extensions [PMID 10517829, 10640355]. Although little is known of the incorporation of arabinose into these polymers or the contribution of the arabinosyl-substituents to the functions of the wall polymers, it has been demonstrated that arabinose-containing polymers are derived from UDP-L-arabinose, the activated sugar used by arabinosyltransferases. The formation of UDP-L-arabinose occurs via two routes: a) the de novo synthesis route (this pathway) involves the epimerisation of UDP-D-xylose by a UDP-D-xylose 4-epimerase, and b) a salvage pathway leading to the formation of UDP-L-arabinose from free arabinose (UDP-β-L-arabinose biosynthesis II (from β-L-arabinose)). Key Notes on the Enzymes: Few UDP-D-xylose 4-epimerases have been described in the literature although this enzymatic activity has been described for several plants [PMID 192218, 192219, 13821949, 5483919]. One has been purified from wheat germ extract. When the enzymatic activity of this enzyme was tested, the reversible conversion of UDP-L-arabinose (UDP-L-Ara) to UDP-D-xylose (UDP-D-Xyl) was achieved with an equilibrium constant of 1.25 [PMID 5483919]. More recently, the Arabidopsis thaliana MUR4 mutant was described which was shown to be affected in its ability to epimerize UDP-D-Xyl to UDP-L-Ara [PMID 10517829, 12566589]. Although the MUR4 protein was expressed in transgenic yeast cells and shown to possess UDP-D-xylose 4-epimerase activity, the corresponding enzyme has not yet been fully purified. Important Note: In cell wall the majority of arabinose is in a furanose, not pyranose, configuration.

Steps:
1. UDP-α-D-xylose <=> UDP-β-L-arabinopyranose (EC 5.1.3.5; UDP-ARABINOSE-4-EPIMERASE-RXN)
   enzyme: UDP-arabinose 4-epimerase, encoded by Zm00021ab014290, Zm00021ab066000, Zm00021ab070750, Zm00021ab106700, Zm00021ab202330, Zm00021ab277370, Zm00021ab330800, Zm00021ab336830, Zm00021ab371470, Zm00021ab402870, Zm00021ab423420, Zm00021ab438580

Genes (12): Zm00021ab014290, Zm00021ab066000, Zm00021ab070750, Zm00021ab106700, Zm00021ab202330, Zm00021ab277370, Zm00021ab330800, Zm00021ab336830, Zm00021ab371470, Zm00021ab402870, Zm00021ab423420, Zm00021ab438580
